One subsystem of EMBL GEMs Desulfonatronovibrio magnus AHT22, a genome-scale metabolic model of Desulfonatronovibrio magnus AHT22: 54 reactions and 31 genes.
The model file names no subsystems; reactions are grouped by the subsystem or pathway that their identifiers have in BiGG, VMH, KEGG or MetaCyc, so a group may be only a fragment of its pathway.

- D-Arabinose 5-phosphate + H2O + Phosphoenolpyruvate -> 3-Deoxy-D-manno-octulosonate 8-phosphate + Phosphate in the cytosol. 3-deoxy -D-manno-octulosonic -acid 8-phosphate synthase (EC 2.5.1.55), encoded by WP_045210701.1.
- H2O + 3-Deoxy-D-manno-octulosonate 8-phosphate -> 3-Deoxy-D-manno-2-octulosonate + Phosphate in the cytosol. 3-deoxy-manno-octulosonate-8-phosphatase (EC 3.1.3.45), encoded by WP_045210702.1.
- CTP + 3-Deoxy-D-manno-2-octulosonate -> CMP-3-deoxy-D-manno-octulosonate + Diphosphate in the cytosol. 3-deoxy-manno-octulosonate cytidylyltransferase (EC 2.7.7.38), encoded by WP_045211536.1.
- CMP-3-deoxy-D-manno-octulosonate + 2,3,2'3'-Tetrakis(beta-hydroxymyristoyl)-D-glucosaminyl-1,6-beta-D-glucosamine 1,4'-bisphosphate -> CMP + H+ + KDO-lipid IV(A) in the cytosol. 3-deoxy-D-manno-octulosonic acid transferase (EC 2.4.99.12), encoded by WP_052507073.1.
- CMP-3-deoxy-D-manno-octulosonate + KDO-lipid IV(A) -> CMP + H+ + KDO(2)-lipid IV(A) in the cytosol. 3-deoxy-D-manno-octulosonic acid transferase (EC 2.4.99.13), encoded by WP_052507073.1.
- Dodecanoyl-ACP (n-C12:0ACP) + KDO(2)-lipid IV(A) -> Acyl carrier protein + KDO(2)-lipid IV(A) with laurate in the cytosol. Endotoxin Synthesis (lauroyl transferase) (EC 2.3.1.241), encoded by WP_084590890.1.
- (R)-3-Hydroxytetradecanoyl-[acyl-carrier protein] + UDP-N-acetyl-D-glucosamine <-> Acyl carrier protein + UDP-3-O-(3-hydroxytetradecanoyl)-N-acetylglucosamine in the cytosol. UDP-N-acetylglucosamine acyltransferase (EC 2.3.1.129), encoded by WP_045210953.1 or (WP_045210953.1 and WP_045216733.1) or (WP_045212434.1 and WP_045216733.1).
- (R)-3-Hydroxytetradecanoyl-[acyl-carrier protein] + UDP-2-N-acetylglucose-2,3-diamine <-> Acyl carrier protein + H+ + UDP-3-N-(3-hydroxytetradecanoyl)-2-N-acetylglucosediamine in the cytosol. UDP-2-N-acetylglucose-2,3-diamine acyltransferase, encoded by WP_045210953.1.
- H2O + UDP-3-N-(3-hydroxytetradecanoyl)-2-N-acetylglucosediamine -> Acetate + UDP-3-N-(3-hydroxytetradecanoyl)-glucose-2,3-diamine in the cytosol. UDP-3-N-2-N-acetylglucosediamine deacetylase, no gene assigned.
- (R)-3-Hydroxytetradecanoyl-[acyl-carrier protein] + UDP-3-N-(3-hydroxytetradecanoyl)-glucose-2,3-diamine -> Acyl carrier protein + H+ + UDP-2,3-bis(3-hydroxytetradecanoyl)glucosediamine in the cytosol. UDP-3-N-(3-hydroxymyristoyl)glucosediamine 2-N-acyltransferase, encoded by WP_045210955.1.
- 2,3-Bis(3-hydroxytetradecanoyl)-beta-D-glucosediamine 1-phosphate + UDP-2,3-bis(3-hydroxytetradecanoyl)glucosediamine -> H+ + UDP + Lipid A Disaccharide (glucosediaminyl) in the cytosol. Lipid A disaccaride synthase (glucosediaminyl), encoded by WP_045212878.1.
- ATP + Lipid A Disaccharide (glucosediaminyl) -> ADP + H+ + 2,3,2'3'-Tetrakis(beta-hydroxymyristoyl)-D-glucosaminyl-1,6-beta-D-glucosediaminyl 1,4'-bisphosphate in the cytosol. Tetraacyldisaccharide 4'kinase (glucosediaminyl), encoded by WP_084591195.1.
- CMP-3-deoxy-D-manno-octulosonate + 2,3,2'3'-Tetrakis(beta-hydroxymyristoyl)-D-glucosaminyl-1,6-beta-D-glucosediaminyl 1,4'-bisphosphate -> CMP + H+ + KDO-lipid IV(A) (glucosediaminyl) in the cytosol. 3-deoxy-D-manno-octulosonic acid transferase (glucosediaminyl), encoded by WP_052507073.1.
- CMP-3-deoxy-D-manno-octulosonate + KDO-lipid IV(A) (glucosediaminyl) -> CMP + H+ + KDO(2)-lipid IV(A) (glucosediaminyl) in the cytosol. 3-deoxy-D-manno-octulosonic acid transferase (glucosediaminyl), encoded by WP_052507073.1.
- Dodecanoyl-ACP (n-C12:0ACP) + KDO(2)-lipid IV(A) (glucosediaminyl) -> Acyl carrier protein + KDO(2)-lipid IV(A) with laurate (glucosediaminyl) in the cytosol. Endotoxin Synthesis (lauroyl transferase) (glucosediaminyl), encoded by WP_084590890.1.
- Myristoyl-ACP (n-C14:0ACP) + KDO(2)-lipid IV(A) with laurate (glucosediaminyl) -> Acyl carrier protein + KDO(2)-lipid (A) (glucosediaminyl) in the cytosol. Endotoxin Synthesis (myristoyl transferase) (glucosediaminyl), no gene assigned.
- ADP-L-glycero-D-manno-heptose + KDO(2)-lipid (A) (glucosediaminyl) -> ADP + H+ + Heptosyl-kdo2-lipidA (glucosediaminyl) in the cytosol. Heptosyltransferase I (LPS core synthesis) (glucosediaminyl), encoded by WP_045215832.1.
- ADP-L-glycero-D-manno-heptose + Heptosyl-kdo2-lipidA (glucosediaminyl) -> ADP + H+ + Heptosyl-heptosyl-kdo2-lipidA (glucosediaminyl) in the cytosol. Heptosyltransferase II (LPS core synthesis) (glucosediaminyl), encoded by WP_045214655.1.
- UDPglucose + Heptosyl-heptosyl-kdo2-lipidA (glucosediaminyl) -> H+ + UDP + Glucosyl-heptosyl-heptosyl-kdo2-lipidA (glucosediamine) in the cytosol. Glucosyltransferase (LPS core synthesis) (glucosediamine) (glucosyl-(1->4Hep1)-heptosyl-(1->3)-heptosyl-(1->5)-kdo2-lipidA), encoded by WP_084590888.1.
- ADP-L-glycero-D-manno-heptose + Glucosyl-heptosyl-heptosyl-kdo2-lipidA (glucosediamine) -> ADP + H+ + Heptosyl-glucosyl-heptosyl-heptosyl-kdo2-lipidA (glucosediamine) in the cytosol. Heptosyltransferase (LPS core synthesis) (glucosediamine) (heptosyl-(1->3Hep2)-glucosyl-(1->4Hep1)-heptosyl-(1->3)-heptosyl-(1->5)-kdo2-lipidA), no gene assigned.
- ATP [cytosol] + H2O [cytosol] + Heptosyl-glucosyl-heptosyl-heptosyl-kdo2-lipidA (glucosediamine) [cytosol] -> ADP [cytosol] + H+ [cytosol] + Phosphate [cytosol] + Heptosyl-glucosyl-heptosyl-heptosyl-kdo2-lipidA (glucosediamine) [periplasm]. Geobacter metallireucens modelified lipid A transport via ABC system (periplasm), encoded by WP_045211930.1.
- Undecaprenyl phosphate-4-amino-4-deoxy-L-arabinose + Heptosyl-glucosyl-heptosyl-heptosyl-kdo2-lipidA (glucosediamine) -> Undecaprenyl phosphate + 4-Amino-4-deoxy-L-arabinose modified core oligosaccharide lipid A (G. metallireducens, variant 2) in the periplasm. 4-amino-4-deoxy-L-arabinotransferase (LPS lipid A modification, periplasmic face of membrane)), no gene assigned.
- ATP [cytosol] + H2O [cytosol] + 4-Amino-4-deoxy-L-arabinose modified core oligosaccharide lipid A (G. metallireducens, variant 2) [periplasm] -> ADP [cytosol] + H+ [cytosol] + Phosphate [cytosol] + 4-Amino-4-deoxy-L-arabinose modified core oligosaccharide lipid A (G. metallireducens, variant 2) [extracellular space]. G. metallireducens core lipid A transport via ABC system (periplasm to extracellular), no gene assigned.
- Undecaprenyl phosphate [periplasm] -> Undecaprenyl phosphate [cytosol]. Undecaprenyl phosphate transport (cytoplasm to periplasm), no gene assigned.
- H2O + UDP-2,3-bis(3-hydroxytetradecanoyl)glucosediamine -> 2 H+ + UMP + 2,3-Bis(3-hydroxytetradecanoyl)-beta-D-glucosediamine 1-phosphate in the cytosol. UDP-N-2,N-3-di-(3-hydroxyacyl)glucosediamine pyrophosphatase, no gene assigned.
- H2O + UDP-3-O-(3-hydroxytetradecanoyl)-N-acetylglucosamine -> Acetate + UDP-3-O-(3-hydroxytetradecanoyl)-D-glucosamine in the cytosol. UDP-3-O-acetylglucosamine deacetylase (EC 3.5.1.108), encoded by WP_045215211.1.
- (R)-3-Hydroxytetradecanoyl-[acyl-carrier protein] + UDP-3-O-(3-hydroxytetradecanoyl)-D-glucosamine -> Acyl carrier protein + H+ + UDP-2,3-bis(3-hydroxytetradecanoyl)glucosamine in the cytosol. UDP-3-O-(3-hydroxymyristoyl)glucosamine acyltransferase (EC 2.3.1.191), encoded by WP_045210955.1.
- 2,3-Bis(3-hydroxytetradecanoyl)-beta-D-glucosaminyl 1-phosphate + UDP-2,3-bis(3-hydroxytetradecanoyl)glucosamine -> H+ + Lipid A Disaccharide + UDP in the cytosol. Lipid A disaccaride synthase (EC 2.4.1.182), encoded by WP_045212878.1.
- ATP + Lipid A Disaccharide -> ADP + H+ + 2,3,2'3'-Tetrakis(beta-hydroxymyristoyl)-D-glucosaminyl-1,6-beta-D-glucosamine 1,4'-bisphosphate in the cytosol. Tetraacyldisaccharide 4'kinase (EC 2.7.1.130), encoded by WP_084591195.1.
- H2O + UDP-2,3-bis(3-hydroxytetradecanoyl)glucosamine -> 2 H+ + 2,3-Bis(3-hydroxytetradecanoyl)-beta-D-glucosaminyl 1-phosphate + UMP in the cytosol. UDP-sugar hydrolase (EC 3.6.1.54), no gene assigned.
- KDO(2)-lipid IV(A) with laurate + Myristoyl-ACP (n-C14:0ACP) -> Acyl carrier protein + KDO(2)-lipid (A) in the cytosol. Endotoxin Synthesis (myristoyl transferase) (EC 2.3.1.243), no gene assigned.
- ADP-L-glycero-D-manno-heptose + KDO(2)-lipid (A) -> ADP + H+ + Heptosyl-kdo2-lipidA in the cytosol. Heptosyltransferase I (LPS core synthesis) (EC 2.4), encoded by WP_045215832.1.
- ADP-L-glycero-D-manno-heptose + Heptosyl-kdo2-lipidA -> ADP + H+ + Heptosyl-heptosyl-kdo2-lipidA in the cytosol. Heptosyltransferase II (LPS core synthesis) (EC 2), encoded by WP_045214655.1.
- Heptosyl-heptosyl-kdo2-lipidA + UDPglucose -> H+ + UDP + Glucosyl-heptosyl-heptosyl-kdo2-lipidA in the cytosol. Glucosyltransferase (LPS core synthesis) (glucosyl-(1->4Hep1)-heptosyl-(1->3)-heptosyl-(1->5)-kdo2-lipidA), encoded by WP_084590888.1.
- ADP-L-glycero-D-manno-heptose + Glucosyl-heptosyl-heptosyl-kdo2-lipidA -> ADP + H+ + Heptosyl-glucosyl-heptosyl-heptosyl-kdo2-lipidA in the cytosol. Heptosyltransferase (LPS core synthesis) (heptosyl-(1->3Hep2)-glucosyl-(1->4Hep1)-heptosyl-(1->3)-heptosyl-(1->5)-kdo2-lipidA), no gene assigned.
- ATP [cytosol] + H2O [cytosol] + Heptosyl-glucosyl-heptosyl-heptosyl-kdo2-lipidA [cytosol] -> ADP [cytosol] + H+ [cytosol] + Phosphate [cytosol] + Heptosyl-glucosyl-heptosyl-heptosyl-kdo2-lipidA [periplasm]. Geobacter metallireucens modelified lipid A transport via ABC system (periplasm), encoded by WP_045211930.1.
- Undecaprenyl phosphate-4-amino-4-deoxy-L-arabinose + Heptosyl-glucosyl-heptosyl-heptosyl-kdo2-lipidA -> Undecaprenyl phosphate + 4-Amino-4-deoxy-L-arabinose modified core oligosaccharide lipid A (G. metallireducens, variant 1) in the periplasm. 4-amino-4-deoxy-L-arabinotransferase (LPS lipid A modification, periplasmic face of membrane)), no gene assigned.
- ATP [cytosol] + H2O [cytosol] + 4-Amino-4-deoxy-L-arabinose modified core oligosaccharide lipid A (G. metallireducens, variant 1) [periplasm] -> ADP [cytosol] + H+ [cytosol] + Phosphate [cytosol] + 4-Amino-4-deoxy-L-arabinose modified core oligosaccharide lipid A (G. metallireducens, variant 1) [extracellular space]. G. metallireducens core lipid A transport via ABC system (periplasm to extracellular), no gene assigned.
- ATP [cytosol] + H2O [cytosol] + KDO(2)-lipid (A) [cytosol] -> ADP [cytosol] + H+ [cytosol] + Phosphate [cytosol] + KDO(2)-lipid (A) [periplasm]. Lipid A transport via ABC system (periplasm), encoded by WP_045211930.1 or WP_045216482.1 or WP_052507287.1.
- KDO(2)-lipid (A) [periplasm] -> KDO(2)-lipid (A) [extracellular space]. Lipid A transport via vector (periplasm to extracellular), no gene assigned.
- Cis-hexadec-9-enoyl-[acyl-carrier protein] (n-C16:1) + KDO(2)-lipid IV(A) -> Acyl carrier protein + KDO(2)-lipid IV(A) with palmitoleoyl in the cytosol. Endotoxin Synthesis (palmitoleoyl ACP), encoded by WP_045215352.1.
- KDO(2)-lipid IV(A) with palmitoleoyl + Myristoyl-ACP (n-C14:0ACP) -> Acyl carrier protein + Cold adapted KDO(2)-lipid (A) in the cytosol. Endotoxin Synthesis (myristoyl transferase), no gene assigned.
- ATP [cytosol] + H2O [cytosol] + Cold adapted KDO(2)-lipid (A) [cytosol] -> ADP [cytosol] + H+ [cytosol] + Phosphate [cytosol] + Cold adapted KDO(2)-lipid (A) [periplasm]. Lipid (cold) A transport via ABC system (periplasm), encoded by WP_045216482.1 or WP_052507287.1.
- Cold adapted KDO(2)-lipid (A) [periplasm] -> Cold adapted KDO(2)-lipid (A) [extracellular space]. Cold lipid A transport via vector (periplasm to extracellular), no gene assigned.
- Sedoheptulose 7-phosphate -> D-Glycero-D-manno-heptose 7-phosphate in the cytosol. Sedoheptulose 7-phosphate isomerase (EC 5.3.1.28), encoded by WP_045212100.1 or WP_045212510.1.
- ATP + D-Glycero-D-manno-heptose 7-phosphate -> ADP + D-Glycero-D-manno-heptose 1,7-bisphosphate + H+ in the cytosol. D-glycero-D-manno-heptose 7-phosphate kinase, encoded by WP_045211981.1 or WP_045215140.1.
- D-Glycero-D-manno-heptose 1,7-bisphosphate + H2O -> D-Glycero-D-manno-heptose 1-phosphate + Phosphate in the cytosol. D-glycero-D-manno-heptose 1,7-bisphosphate phosphatase, encoded by WP_045211426.1 or WP_084591050.1.
- ATP + D-Glycero-D-manno-heptose 1-phosphate + H+ -> ADP-D-glycero-D-manno-heptose + Diphosphate in the cytosol. D-glycero-D-manno-hepose 1-phosphate adenyltransferase (EC 2.7.7.70), encoded by WP_045211981.1 or WP_045215140.1.
- ADP-D-glycero-D-manno-heptose -> ADP-L-glycero-D-manno-heptose in the cytosol. ADP-D-glycero-D-manno-heptose epimerase (EC 5.1.3.20), encoded by WP_045212367.1.
- Nicotinamide adenine dinucleotide + UDP-N-acetyl-D-glucosamine <-> H+ + Nicotinamide adenine dinucleotide - reduced + UDP-2-acetamido-2-deoxy-alpha-D-ribo-hexopyranos-3-ulose in the cytosol. UDP-N-acetylglucosamine 3-dehydrogenase, NAD-dependent, encoded by WP_045212876.1.
- L-Glutamate + UDP-2-acetamido-2-deoxy-alpha-D-ribo-hexopyranos-3-ulose <-> 2-Oxoglutarate + UDP-2-N-acetylglucose-2,3-diamine in the cytosol. UDP-2-acetamido-2-deoxy-alpha-D-ribo-hexopyranos-3-ulose 3-aminotransferase, encoded by WP_045212874.1.
- L-Glutamate + UDP-4-keto-pyranose <-> 2-Oxoglutarate + Uridine 5''-diphospho-{beta}-4-deoxy-4-amino-L-arabinose in the cytosol. UDP-4''-ketopentose:UDP-4-amino-4-deoxy-L-arabinose aminotransferase (EC 2.6.1.87), encoded by WP_045212436.1 or WP_084591025.1.
- Nicotinamide adenine dinucleotide + UDP-D-glucuronate -> CO2 + Nicotinamide adenine dinucleotide - reduced + UDP-4-keto-pyranose in the cytosol. UDP-glucuronate C-4'' decarboxylase (EC 1.1.1.305), encoded by WP_052507268.1.
- Undecaprenyl phosphate-4-amino-4-deoxy-L-arabinose [cytosol] -> Undecaprenyl phosphate-4-amino-4-deoxy-L-arabinose [periplasm]. Transport (cytoplasm to periplasm), no gene assigned.

Genes: WP_045212367.1, WP_084590890.1, WP_045215352.1, WP_084590888.1, WP_045211930.1, WP_045211981.1, WP_045215140.1, WP_045211426.1, WP_084591050.1, WP_045215832.1, WP_045214655.1, WP_045211536.1, WP_045210702.1, WP_045210701.1, WP_045216482.1, WP_052507287.1, WP_045212878.1, WP_052507073.1, WP_045212100.1, WP_045212510.1, WP_084591195.1, WP_045210955.1, WP_045212876.1, WP_045212874.1, WP_045210953.1, WP_045216733.1, WP_045212434.1, WP_052507268.1, WP_045212436.1, WP_084591025.1, WP_045215211.1

Subsystem: Lipopolysaccharide Biosynthesis / Recycling